Penicillin and cephalosporin biosynthesis - Herbiconiux salviae
KEGG pathway hea00311
Organism: Herbiconiux salviae (Prokaryotes > Bacteria > Actinomycetota > Herbiconiux)
The steps and any description are KEGG's general ones. This genome's genes are matched to them by orthology.
Class: Metabolism > Biosynthesis of other secondary metabolites

Reactions:
  Cephalosporin C => Deacetylcephalosporin C. Cephalosporin C + H2O <=> Deacetylcephalosporin C + Acetate (R03062, EC 3.1.1.41). Catalysed by cephalosporin-C deacetylase: HL652_02210, HL652_04645, HL652_17145.
  Penicillin => Penicilloic acid. Penicillin + H2O <=> Penicilloic acid (R06363, EC 3.5.2.6). Catalysed by beta-lactamase class A: bla (HL652_02750), HL652_19060.
